AMP biosynthesis via salvage pathway in Neorickettsia helminthoeca str. Oregon

Class: Purine metabolism. Proteins placed by automatic annotation (unreviewed entries).

Sub-pathway: AMP from ADP
Step 1 of 1: adenylate kinase (EC 2.7.4.3). Genes: adk (NHE_0269, X5HJH1)
  AMP + ATP = 2 ADP [RHEA:12973]
